A KEGG organism pathway
Organism: Agrilutibacter solisilvae (Prokaryotes > Bacteria > other Gammaproteobacteria > Agrilutibacter)
Derived from the reference map by orthology, which does not show that the pathway is active here.
Only part of this genome's gene assignments is listed here.

## Reaction sequence 1 (genes listed for only part of it)
1) Pimeloyl-[acyl-carrier protein] => 8-Amino-7-oxononanoate. Pimeloyl-[acyl-carrier protein] + L-Alanine <=> 8-Amino-7-oxononanoate + Acyl-carrier protein + CO2 (R10124, EC 2.3.1.47). Catalysed by 8-amino-7-oxononanoate synthase: bioF (I8J32_004870).
2) New starting compound: Pimeloyl-CoA => 8-Amino-7-oxononanoate. Pimeloyl-CoA + L-Alanine <=> 8-Amino-7-oxononanoate + CoA + CO2 (R03210, EC 2.3.1.47). Catalysed by 8-amino-7-oxononanoate synthase: bioF.
3) 8-Amino-7-oxononanoate => 7,8-Diaminononanoate. Reaction R03231.
4) 7,8-Diaminononanoate => Dethiobiotin. ATP + 7,8-Diaminononanoate + CO2 <=> ADP + Orthophosphate + Dethiobiotin (R03182, EC 6.3.3.3). Catalysed by dethiobiotin synthetase: bioD (I8J32_006080).
5) Dethiobiotin => Biotin. Dethiobiotin + Sulfur donor + 2 S-Adenosyl-L-methionine + 2 e- + 2 H+ <=> Biotin + 2 L-Methionine + 2 5'-Deoxyadenosine (R01078, EC 2.8.1.6). Catalysed by biotin synthase: bioB (I8J32_004865).

## Reaction sequence 2 (genes listed for only part of it)
1) Malonyl-[acyl-carrier protein] => Malonyl-[acp] methyl ester. Reaction R09543.
2) Malonyl-[acp] methyl ester => 3-Ketoglutaryl-[acp] methyl ester. Malonyl-[acp] methyl ester + Malonyl-[acyl-carrier protein] <=> 3-Ketoglutaryl-[acp] methyl ester + CO2 + Acyl-carrier protein (R10115, EC 2.3.1.179). Catalysed by 3-oxoacyl-[acyl-carrier-protein] synthase II: fabF (I8J32_016470).
3) 3-Ketoglutaryl-[acp] methyl ester => 3-Hydroxyglutaryl-[acp] methyl ester. Reaction R10116.
4) 3-Hydroxyglutaryl-[acp] methyl ester => Enoylglutaryl-[acp] methyl ester. 3-Hydroxyglutaryl-[acp] methyl ester <=> Enoylglutaryl-[acp] methyl ester + H2O (R10117, EC 4.2.1.59). Catalysed by 3-hydroxyacyl-[acyl-carrier-protein] dehydratase: fabZ (I8J32_010595).
5) Enoylglutaryl-[acp] methyl ester => Glutaryl-[acp] methyl ester. Reaction R10118.
6) Glutaryl-[acp] methyl ester => 3-Ketopimeloyl-[acp] methyl ester. Glutaryl-[acp] methyl ester + Malonyl-[acyl-carrier protein] <=> 3-Ketopimeloyl-[acp] methyl ester + CO2 + Acyl-carrier protein (R10119, EC 2.3.1.179). Catalysed by 3-oxoacyl-[acyl-carrier-protein] synthase II: fabF.
7) 3-Ketopimeloyl-[acp] methyl ester => 3-Hydroxypimeloyl-[acp] methyl ester. Reaction R10120.
8) 3-Hydroxypimeloyl-[acp] methyl ester => Enoylpimeloyl-[acp] methyl ester. 3-Hydroxypimeloyl-[acp] methyl ester <=> Enoylpimeloyl-[acp] methyl ester + H2O (R10121, EC 4.2.1.59). Catalysed by 3-hydroxyacyl-[acyl-carrier-protein] dehydratase: fabZ.
9) Enoylpimeloyl-[acp] methyl ester => Pimeloyl-[acyl-carrier protein] methyl ester. Reaction R10122.
10) Pimeloyl-[acyl-carrier protein] methyl ester => Pimeloyl-[acyl-carrier protein]. Pimeloyl-[acyl-carrier protein] methyl ester + H2O <=> Pimeloyl-[acyl-carrier protein] + Methanol (R09725, EC 3.1.1.85). Catalysed by pimeloyl-[acyl-carrier protein] methyl ester esterase: bioH (I8J32_004875).

## Further reactions
  8-Amino-7-(carboxyamino)nonanoate => Dethiobiotin. 8-Amino-7-(carboxyamino)nonanoate + ATP <=> Dethiobiotin + ADP + Orthophosphate (R12934, EC 6.3.3.3). Catalysed by dethiobiotin synthetase: bioD.
  Biotin => Biotinyl-5'-AMP. ATP + Biotin <=> Diphosphate + Biotinyl-5'-AMP (R01074, EC 6.3.4.15). Catalysed by BirA family transcriptional regulator, biotin operon repressor / biotin---[acetyl-CoA-carboxylase] ligase: birA (I8J32_006785).
  Biotinyl-5'-AMP => Holo-[carboxylase]. Biotinyl-5'-AMP + Apo-[carboxylase] <=> AMP + Holo-[carboxylase] (R05145, EC 6.3.4.15). Catalysed by BirA family transcriptional regulator, biotin operon repressor / biotin---[acetyl-CoA-carboxylase] ligase: birA.

This pathway is Biotin metabolism - Agrilutibacter solisilvae.
KEGG pathway lsf00780
Class: Metabolism > Metabolism of cofactors and vitamins

Biotin (vitamin H or vitamin B7) is the essential cofactor of biotin-dependent carboxylases, such as pyruvate carboxylase and acetyl-CoA carboxylase. Mammals cannot synthesize biotin, while in bacteria, fungi, and plants it is synthesized from pimelate thioester through different pathways. In E. coli and many organisms, pimelate thioester is derived from malonyl-ACP. The pathway starts with the methylation to malonyl-ACP methyl ester, followed by the fatty acid chain elongation cycle to form pimeloyl-ACP methyl ester, which is then demethylated to form pimeloyl-ACP. Pimeloyl-ACP is converted to biotin through the final four steps in the biotin bicyclic ring assembly, which are conserved among biotin-producing organisms. In B. subtilis, biotin is derived from pimeloyl-ACP formed by oxidative cleavage of long-chain acyl-ACPs. Some bacteria synthesize biotin from pimeloyl-CoA derived from pimelate. Biotin is covalently attached to biotin-dependent carboxylase by biotin protein ligase, also known as holocarboxylase synthase in mammals, to form an active holocarboxylase. After degradation of the biotinylated carboxylase into biocytin, it is further degraded by biotinidase to release free biotin, which is recycled in holocarboxylase synthesis. Biotin is catabolized by beta-oxidation of the valeric acid side chain or oxidation of sulfur in the heterocyclic ring.

## Modules complete in this genome
  Biotin biosynthesis, pimeloyl-ACP/CoA => biotin (M00123)
